Galactose metabolism in Amycolatopsis acidiphila

Class: Carbohydrate metabolism. Proteins placed by automatic annotation (unreviewed entries).

Member: UDP-glucose--hexose-1-phosphate uridylyltransferase (EC 2.7.7.12). Genes: galT (FNH06_20650, A0A558A801)
  alpha-D-galactose 1-phosphate + UDP-alpha-D-glucose = alpha-D-glucose 1-phosphate + UDP-alpha-D-galactose [RHEA:13989]
Member: UDP-glucose 4-epimerase (EC 5.1.3.2). Genes: galE (FNH06_38875, A0A557ZNK5)
  UDP-alpha-D-glucose = UDP-alpha-D-galactose [RHEA:22168]
